Organism: Simplicispira hankyongi. Proteins placed by automatic annotation (unreviewed entries).

Member: UDP-glucose 4-epimerase (EC 5.1.3.2). Genes: galE (D3F03_03350, A0A398CKL4)
  UDP-alpha-D-glucose = UDP-alpha-D-galactose [RHEA:22168]

Pathway: galactose metabolism (carbohydrate metabolism) in Simplicispira hankyongi.
